Pyrimidine metabolism in unclassified Dialister (metagenomic species pangenome msp_0834)
Subsystem of Gut microbiome atlas model msp_0834, a genome-scale metabolic model of unclassified Dialister (metagenomic species pangenome msp_0834). It holds 48 reactions.
The model file names no subsystems; reactions are grouped by the subsystem or pathway that their identifiers have in BiGG, VMH, KEGG or MetaCyc, so a group may be only a fragment of its pathway.

reaction | equation | compartment | EC | gene rule | PMID
rxn00107 | ATP + 2'-Deoxy-5-hydroxymethylcytidine-5'-diphosphate ⇌ ADP + 2'-Deoxy-5-hydroxymethylcytidine-5'-triphosphate | cytosol | 2.7.4.6 | - | -
ATP:nucleoside-diphosphate phosphatransferase | ATP + UDP ⇌ ADP + UTP | cytosol | 2.7.4.6 | - | -
UTP:cytidine 5'-phosphotransferase | UTP + Cytidine → UDP + CMP | cytosol | 2.7.1.48 | - | -
UTP:ammonia ligase(ADP-forming) | ATP + NH3 + UTP ⇌ ADP + Phosphate + CTP + 2 H+ | cytosol | 6.3.4.2 | - | -
CTP aminohydrolase | H2O + CTP + H+ → NH3 + UTP | cytosol | 3.5.4.13 | - | -
UTP:ammonia ligase(ADP-forming) | H2O + ATP + L-Glutamine + UTP → ADP + Phosphate + L-Glutamate + CTP + 2 H+ | cytosol | 6.3.4.2 | - | -
ATP:nucleoside-diphosphate phosphatransferase | ATP + CDP ⇌ ADP + CTP | cytosol | 2.7.4.6 | - | -
UTP:uridine 5'-phosphotransferase | UTP + Uridine → UDP + UMP | cytosol | 2.7.1.48 | - | -
ATP:nucleoside-phosphate phosphotransferase | ATP + UMP ⇌ ADP + UDP | cytosol | 2.7.4.4, 2.7.4.14, 2.7.4.22, 2.7.4.- | - | -
Uridine 5'-monophosphate phosphohydrolase | H2O + UMP → Phosphate + H+ + Uridine | cytosol | 3.1.3.5, 3.1.3.5 | - | -
ATP:uridine 5'-phosphotransferase | ATP + Uridine → ADP + UMP | cytosol | 2.7.1.48 | - | -
Orotidine-5'-phosphate carboxy-lyase | H+ + Orotidylic acid ⇌ CO2 + UMP | cytosol | 4.1.1.23 | - | -
GTP:uridine 5'-phosphotransferase | GTP + Uridine → GDP + UMP | cytosol | 2.7.1.48 | - | -
ITP:uridine 5'-phosphotransferase | ITP + Uridine → IDP + UMP | cytosol | 2.7.1.48 | - | -
Uridine:orthophosphate ribosyltransferase | Phosphate + H+ + Uridine ⇌ Uracil + Ribose 1-phosphate | cytosol | 2.4.2.2, 2.4.2.3 | - | -
UMP:pyrophosphate phosphoribosyltransferase | Uracil + PRPP → PPi + UMP | cytosol | 2.4.2.9 | - | -
deoxyuridine:orthophosphate 2-deoxy-D-ribosyltransferase | Phosphate + H+ + Deoxyuridine ⇌ Uracil + deoxyribose-1-phosphate | cytosol | 2.4.2.1, 2.4.2.4, 2.4.2.23, 2.4.2.2 | - | -
Thymidine:orthophosphate deoxyribosyltransferase | Phosphate + H+ + Thymidine ⇌ Thymine + deoxyribose-1-phosphate | cytosol | 2.4.2.4 | - | -
Cytidine:orthophosphate alpha-D-ribosyltransferase | Phosphate + H+ + Cytidine ⇌ Cytosine + Ribose 1-phosphate | cytosol | 2.4.2.2 | - | -
Cytidine-5'-monophosphate phosphoribo(deoxyribo)hydrolase | H2O + CMP ⇌ ribose-5-phosphate + Cytosine | cytosol | 3.2.2.10 | - | -
Cytidine ribohydrolase | H2O + Cytidine ⇌ D-Ribose + Cytosine | cytosol | 3.2.2.8 | - | -
dGTP:uridine 5'-phosphotransferase | dGTP + Uridine → UMP + dGDP | cytosol | 2.7.1.48 | - | -
dUTP:uridine 5'-phosphotransferase | Uridine + dUTP → UMP + dUDP | cytosol | 2.7.1.48 | - | -
ATP:dTMP phosphotransferase | ATP + dUMP ⇌ ADP + dUDP | cytosol | 2.7.4.4, 2.7.4.9 | - | -
ATP:nucleoside-diphosphate phosphatransferase | ATP + dUDP ⇌ ADP + dUTP | cytosol | 2.7.4.6 | - | -
dUTP nucleotidohydrolase | H2O + dUTP → PPi + dUMP | cytosol | 3.6.1.19, 3.6.1.23 | - | -
5'-nucleotidase (dUMP) | H2O + dUMP → Phosphate + H+ + Deoxyuridine | cytosol | 3.1.3.5, 3.1.3.5 | - | -
ATP:deoxyuridine 5'-phosphotransferase | ATP + Deoxyuridine → ADP + dUMP | cytosol | 2.7.1.21 | - | -
dUTP:cytidine 5'-phosphotransferase | dUTP + Cytidine → CMP + dUDP | cytosol | 2.7.1.48 | - | -
Ribonucleotide reductase: UTP | UTP + trdrd → H2O + dUTP + trdox | cytosol | 1.17.4.2 | - | -
Cytidine-5'-monophosphate phosphohydrolase | H2O + CMP → Phosphate + H+ + Cytidine | cytosol | 3.1.3.5, 3.1.3.5 | - | -
ATP:cytidine 5'-phosphotransferase | ATP + Cytidine → ADP + CMP | cytosol | 2.7.1.48 | - | -
GTP:cytidine 5'-phosphotransferase | GTP + Cytidine → GDP + CMP | cytosol | 2.7.1.48 | - | -
ITP:cytidine 5'-phosphotransferase | ITP + Cytidine → CMP + IDP | cytosol | 2.7.1.48 | - | -
Cytidine aminohydrolase | H2O + H+ + Cytidine → NH3 + Uridine | cytosol | 3.5.4.5 | - | -
dGTP:cytidine 5'-phosphotransferase | dGTP + Cytidine → CMP + dGDP | cytosol | 2.7.1.48 | - | -
ATP:CMP phosphotransferase | ATP + CMP ⇌ ADP + CDP | cytosol | 2.7.4.14 | - | -
Carbon-dioxide:L-glutamine amido-ligase (ADP-forming, | H2O + 2 ATP + L-Glutamine + H2CO3 → 2 ADP + Phosphate + L-Glutamate + H+ + Carbamoylphosphate | cytosol | 6.3.5.5 | - | -
Carbamoyl-phosphate:L-aspartate carbamoyltransferase | L-Aspartate + Carbamoylphosphate → Phosphate + 2 H+ + N-Carbamoyl-L-aspartate | cytosol | 2.1.3.2 | - | -
(S)-Dihydroorotate amidohydrolase | H2O + S-Dihydroorotate ⇌ H+ + N-Carbamoyl-L-aspartate | cytosol | 3.5.2.3 | - | -
N-Carbamoyl-beta-alanine amidohydrolase | H2O + 2 H+ + 3-Ureidopropanoate → CO2 + NH3 + beta-Alanine | cytosol | 3.5.1.6 | - | -
(S)-Dihydroorotate:(acceptor) oxidoreductase | NADH + H+ + Orotate → NAD + S-Dihydroorotate | cytosol | 1.3.1.14, 1.3.99.11, 1.3.3.2 | - | -
Orotidine-5'-phosphate:pyrophosphate phosphoribosyltransferase | PRPP + Orotate → PPi + Orotidylic acid | cytosol | 2.4.2.10 | - | -
ATP:dTMP phosphotransferase | ATP + dTMP ⇌ ADP + dTDP | cytosol | 2.7.4.12, 2.7.4.9 | - | -
Deoxycytidine aminohydrolase | H2O + H+ + Deoxycytidine → NH3 + Deoxyuridine | cytosol | 3.5.4.14, 3.5.4.5 | - | -
3-Ureidoisobutyrate amidohydrolase | H2O + 2 H+ + 3-Ureidoisobutyrate → CO2 + NH3 + 3-Aminoisobutanoate | cytosol | 3.5.1.6 | - | -
TRDR | NADP + trdrd → NADPH + H+ + trdox | cytosol | 1.6.4.5, 1.8.1.9 | - | -
2'-Deoxyuridine 5'-diphosphate:oxidized-thioredoxin | UDP + trdrd → H2O + dUDP + trdox | cytosol | 1.17.4.1 | - | -